Pathway: Lysine degradation - Ralstonia pseudosolanacearum GMI1000
KEGG pathway rso00310
Organism: Ralstonia pseudosolanacearum GMI1000 (Prokaryotes > Bacteria > Betaproteobacteria > Ralstonia)
Derived from the reference map by orthology, which does not show that the pathway is active here.
Class: Metabolism > Amino acid metabolism

[Reactions]
5-Oxopentanoate <=> Glutarate. 5-Oxopentanoate + NAD+ + H2O <=> Glutarate + NADH + H+ (R02401, EC 1.2.1.20). Catalysed by succinate-semialdehyde dehydrogenase / glutarate-semialdehyde dehydrogenase: gabD1 (RSc0028), gabD2 (RSp1611).
Glutarate => Glutaryl-CoA. Glutarate + Succinyl-CoA <=> Glutaryl-CoA + Succinate (R13035, EC 2.8.3.-). Catalysed by glutaryl-CoA transferase: RSc0796.
Glutaryl-CoA => Crotonoyl-CoA. Glutaryl-CoA + Electron-transferring flavoprotein <=> Crotonoyl-CoA + Reduced electron-transferring flavoprotein + CO2 (R02488, EC 1.3.8.6). Catalysed by glutaryl-CoA dehydrogenase: gcdH (RSc0756).
Crotonoyl-CoA => (S)-3-Hydroxybutanoyl-CoA. (S)-3-Hydroxybutanoyl-CoA <=> Crotonoyl-CoA + H2O (R03026, EC 4.2.1.17). Catalysed by enoyl-CoA hydratase: paaF (RSc2872).
Acetoacetyl-CoA => Acetyl-CoA. 2 Acetyl-CoA <=> CoA + Acetoacetyl-CoA (R00238, EC 2.3.1.9). Catalysed by acetyl-CoA C-acetyltransferase: phbA (RSc1632), bktB (RSc1637), RSc1761, RSc0276.
Delta1-Piperideine-2-carboxylate => L-Pipecolate. L-Pipecolate + NADP+ <=> Delta1-Piperideine-2-carboxylate + NADPH + H+ (R02203, EC 1.5.1.1). Catalysed by 1-piperideine-2-carboxylate/1-pyrroline-2-carboxylate reductase [NAD(P)H]: RSc3352.
L-2-Aminoadipate 6-semialdehyde <=> L-2-Aminoadipate (R13037). Catalysed by L-aminoadipate-semialdehyde dehydrogenase: RSc0161, RSp1591.
[Dihydrolipoyllysine-residue succinyltransferase] S-glutaryldihydrolipoyllysine => Glutaryl-CoA. Glutaryl-CoA + Enzyme N6-(dihydrolipoyl)lysine <=> CoA + [Dihydrolipoyllysine-residue succinyltransferase] S-glutaryldihydrolipoyllysine (R02571, EC 2.3.1.61). Catalysed by 2-oxoglutarate dehydrogenase E2 component (dihydrolipoamide succinyltransferase): sucB (RSc1270).
Enzyme N6-(dihydrolipoyl)lysine => Enzyme N6-(lipoyl)lysine. Enzyme N6-(dihydrolipoyl)lysine + NAD+ <=> Enzyme N6-(lipoyl)lysine + NADH + H+ (R07618, EC 1.8.1.4). Catalysed by dihydrolipoyl dehydrogenase: RSc1271, lpdA (RSc1603).
D-Lysine <=> 6-Amino-2-oxohexanoate. D-Lysine + 2-Oxo acid <=> 6-Amino-2-oxohexanoate + D-Amino acid (R02851, EC 2.6.1.21). Catalysed by D-alanine transaminase: RSp0714.
Delta1-Piperideine-2-carboxylate => L-Pipecolate. L-Pipecolate + NAD+ <=> Delta1-Piperideine-2-carboxylate + NADH + H+ (R02201, EC 1.5.1.1). Catalysed by 1-piperideine-2-carboxylate/1-pyrroline-2-carboxylate reductase [NAD(P)H]: RSc3352.
4-Trimethylammoniobutanal => 4-Trimethylammoniobutanoate. 4-Trimethylammoniobutanal + NAD+ + H2O <=> 4-Trimethylammoniobutanoate + NADH + H+ (R03283, EC 1.2.1.3). Catalysed by aldehyde dehydrogenase (NAD+): RSc2350.
